Pathway: Glycine, serine and threonine metabolism - Agrobacterium vaccinii
KEGG pathway avq00260
Organism: Agrobacterium vaccinii (Prokaryotes > Bacteria > Alphaproteobacteria > Agrobacterium)
Derived from the reference map by orthology, which does not show that the pathway is active here.
Class: Metabolism > Amino acid metabolism

Serine is derived from 3-phospho-D-glycerate, an intermediate of glycolysis, and glycine is derived from serine. Threonine is an essential amino acid, which animals cannot synthesize. In bacteria and plants, threonine is derived from aspartate.

## Threonine biosynthesis, aspartate => homoserine => threonine (module M00018, complete in this genome)
1) L-Aspartate => 4-Phospho-L-aspartate. ATP + L-Aspartate <=> ADP + 4-Phospho-L-aspartate (R00480, EC 2.7.2.4). Catalysed by aspartate kinase: HRR99_17180.
2) 4-Phospho-L-aspartate => L-Aspartate 4-semialdehyde. L-Aspartate 4-semialdehyde + Orthophosphate + NADP+ <=> 4-Phospho-L-aspartate + NADPH + H+ (R02291, EC 1.2.1.11). Catalysed by aspartate-semialdehyde dehydrogenase: HRR99_17660.
3) L-Aspartate 4-semialdehyde <=> L-Homoserine. L-Homoserine + NAD+ <=> L-Aspartate 4-semialdehyde + NADH + H+ (R01773, EC 1.1.1.3). Catalysed by homoserine dehydrogenase: HRR99_06735. Alternatively: L-Homoserine + NADP+ <=> L-Aspartate 4-semialdehyde + NADPH + H+ (R01775, EC 1.1.1.3). Catalysed by homoserine dehydrogenase: HRR99_06735.
4) L-Homoserine => O-Phospho-L-homoserine. ATP + L-Homoserine <=> ADP + O-Phospho-L-homoserine (R01771, EC 2.7.1.39). Catalysed by homoserine kinase type II: HRR99_02815.
5) O-Phospho-L-homoserine => L-Threonine. O-Phospho-L-homoserine + H2O <=> L-Threonine + Orthophosphate (R01466, EC 4.2.3.1). Catalysed by threonine synthase: HRR99_02885.

## Betaine degradation, bacteria, betaine => pyruvate (module M00975, complete in this genome)
1) Betaine => N,N-Dimethylglycine. Betaine + NADH + H+ + Oxygen <=> N,N-Dimethylglycine + NAD+ + Formaldehyde + H2O (R13016, EC 1.14.13.251). Catalysed by glycine betaine monooxygenase A: HRR99_02610; glycine betaine monooxygenase B: HRR99_02615.
2) N,N-Dimethylglycine => Sarcosine. N,N-Dimethylglycine + Tetrahydrofolate + Electron-transferring flavoprotein <=> Sarcosine + 5,10-Methylenetetrahydrofolate + Reduced electron-transferring flavoprotein (R01565, EC 1.5.8.4). Catalysed by dimethylglycine dehydrogenase: HRR99_08460.
3) Sarcosine => Glycine. Sarcosine + H2O + Oxygen <=> Glycine + Formaldehyde + Hydrogen peroxide (R00610, EC 1.5.3.1). Catalysed by sarcosine oxidase, subunit alpha: HRR99_12365; sarcosine oxidase, subunit beta: HRR99_12380; sarcosine oxidase, subunit delta: HRR99_12370; sarcosine oxidase, subunit gamma: HRR99_12360. Alternatively: Sarcosine + Tetrahydrofolate + Oxygen <=> Glycine + 5,10-Methylenetetrahydrofolate + Hydrogen peroxide (R12967, EC 1.5.3.24). Catalysed by sarcosine oxidase, subunit alpha: HRR99_12365; sarcosine oxidase, subunit beta: HRR99_12380; sarcosine oxidase, subunit delta: HRR99_12370; sarcosine oxidase, subunit gamma: HRR99_12360.
4) Glycine <=> L-Serine. 5,10-Methylenetetrahydrofolate + Glycine + H2O <=> Tetrahydrofolate + L-Serine (R00945, EC 2.1.2.1). Catalysed by glycine hydroxymethyltransferase: HRR99_08865.
5) L-Serine => Pyruvate. L-Serine <=> Pyruvate + Ammonia (R00220, EC 4.3.1.17, 4.3.1.19). Catalysed by L-serine dehydratase: HRR99_09165; threonine dehydratase: ilvA (HRR99_08770), HRR99_13880.

## Serine biosynthesis, glycerate-3P => serine (module M00020, complete in this genome)
1) 3-Phospho-D-glycerate <=> 3-Phosphonooxypyruvate. 3-Phospho-D-glycerate + NAD+ <=> 3-Phosphonooxypyruvate + NADH + H+ (R01513, EC 1.1.1.95). Catalysed by D-3-phosphoglycerate dehydrogenase / 2-oxoglutarate reductase: HRR99_11760, HRR99_15885.
2) 3-Phosphonooxypyruvate <=> O-Phospho-L-serine. O-Phospho-L-serine + 2-Oxoglutarate <=> 3-Phosphonooxypyruvate + L-Glutamate (R04173, EC 2.6.1.52). Catalysed by phosphoserine aminotransferase: HRR99_11765.
3) O-Phospho-L-serine => L-Serine. O-Phospho-L-serine + H2O <=> L-Serine + Orthophosphate (R00582, EC 3.1.3.3). Catalysed by phosphoserine phosphatase: serB (HRR99_09700).

## Betaine biosynthesis, choline => betaine (module M00555, complete in this genome)
1) Choline => Betaine aldehyde. Choline + Acceptor <=> Betaine aldehyde + Reduced acceptor (R01025, EC 1.1.99.1). Catalysed by choline dehydrogenase: betA (HRR99_03485).
2) Betaine aldehyde => Betaine. Betaine aldehyde + NAD+ + H2O <=> Betaine + NADH + 2 H+ (R02565, EC 1.2.1.8). Catalysed by betaine-aldehyde dehydrogenase: betB (HRR99_03480). Alternatively: Betaine aldehyde + NADP+ + H2O <=> Betaine + NADPH + 2 H+ (R02566, EC 1.2.1.8). Catalysed by betaine-aldehyde dehydrogenase: betB.

## Glycine cleavage system (module M00621, complete in this genome)
1) Glycine + Lipoylprotein <=> [Protein]-S8-aminomethyldihydrolipoyllysine + CO2 (R03425, EC 1.4.4.2). Catalysed by glycine cleavage system P protein (glycine dehydrogenase): gcvP (HRR99_07445).
2) [Protein]-S8-aminomethyldihydrolipoyllysine + Tetrahydrofolate <=> Dihydrolipoylprotein + 5,10-Methylenetetrahydrofolate + Ammonia (R04125, EC 2.1.2.10). Catalysed by glycine cleavage system T protein (aminomethyltransferase): gcvT (HRR99_07435).
3) Dihydrolipoylprotein => Lipoylprotein. Dihydrolipoylprotein + NAD+ <=> Lipoylprotein + NADH + H+ (R03815, EC 1.8.1.4). Catalysed by dihydrolipoyl dehydrogenase: lpdA (HRR99_07590), HRR99_13515.
4) From the substrate of step 2: Glycine + Tetrahydrofolate => Ammonia + 5,10-Methylenetetrahydrofolate. Glycine + Tetrahydrofolate + NAD+ <=> 5,10-Methylenetetrahydrofolate + Ammonia + CO2 + NADH + H+ (R01221, EC 1.4.1.27). Catalysed by glycine cleavage system P protein (glycine dehydrogenase): gcvP; dihydrolipoyl dehydrogenase: lpdA, HRR99_13515; glycine cleavage system T protein (aminomethyltransferase): gcvT; glycine cleavage system H protein: gcvH (HRR99_07440).

## Further reactions
L-Threonine <=> Glycine. L-Threonine <=> Glycine + Acetaldehyde (R00751, EC 4.1.2.48). Catalysed by threonine aldolase: HRR99_12130.
Glycine => 5-Aminolevulinate. Succinyl-CoA + Glycine <=> 5-Aminolevulinate + CoA + CO2 (R00830, EC 2.3.1.37). Catalysed by 5-aminolevulinate synthase: hemA (HRR99_13410).
Glycine <=> L-Allothreonine. L-Allothreonine <=> Glycine + Acetaldehyde (R06171, EC 4.1.2.48). Catalysed by threonine aldolase: HRR99_12130.
L-Threonine => 2-Oxobutanoate. L-Threonine <=> 2-Oxobutanoate + Ammonia (R00996, EC 4.3.1.19). Catalysed by threonine dehydratase: ilvA, HRR99_13880.
L-Threonine => L-2-Amino-3-oxobutanoic acid. L-Threonine + NAD+ <=> L-2-Amino-3-oxobutanoic acid + NADH + H+ (R01465, EC 1.1.1.103). Catalysed by threonine 3-dehydrogenase: HRR99_15345.
L-Serine => Phosphatidylserine. CDP-diacylglycerol + L-Serine <=> CMP + Phosphatidylserine (R01800, EC 2.7.8.8). Catalysed by CDP-diacylglycerol---serine O-phosphatidyltransferase: HRR99_04745.
L-Serine => L-Tryptophan. L-Serine + Indoleglycerol phosphate <=> L-Tryptophan + D-Glyceraldehyde 3-phosphate + H2O (R02722, EC 4.2.1.20). Catalysed by tryptophan synthase alpha chain: HRR99_14545; tryptophan synthase beta chain: trpB (HRR99_14540).
D-Glycerate <=> Hydroxypyruvate. D-Glycerate + NAD+ <=> Hydroxypyruvate + NADH + H+ (R01388, EC 1.1.1.81). Catalysed by glyoxylate/hydroxypyruvate reductase: HRR99_21055.
D-Glycerate <=> Hydroxypyruvate. D-Glycerate + NADP+ <=> Hydroxypyruvate + NADPH + H+ (R01392, EC 1.1.1.79, 1.1.1.81). Catalysed by glyoxylate/hydroxypyruvate reductase: HRR99_21055.
D-Glycerate => 2-Phospho-D-glycerate. D-Glycerate + ATP <=> 2-Phospho-D-glycerate + ADP (R08572, EC 2.7.1.165). Catalysed by glycerate 2-kinase: HRR99_09040.
2-Phospho-D-glycerate <=> 3-Phospho-D-glycerate (R01518, EC 5.4.2.11). Catalysed by 2,3-bisphosphoglycerate-dependent phosphoglycerate mutase: HRR99_00345, HRR99_15165.

## Compounds on the reference map, across all species
CO2; Ammonia; Pyruvate; Glycine; Glyoxylate; L-Aspartate; L-Serine; L-Tryptophan; L-Cysteine; Tetrahydrofolate; 2-Oxobutanoate; Choline; 5,10-Methylenetetrahydrofolate; Hydroxypyruvate; L-Threonine; 3-Phospho-D-glycerate; Sarcosine; D-Glycerate; L-Homoserine; Creatine; 5-Aminolevulinate; L-Aspartate 4-semialdehyde; Methylglyoxal; Betaine aldehyde; Guanidinoacetate; 2-Phospho-D-glycerate; Betaine; D-Serine; 1,3-Diaminopropane; O-Phospho-L-serine; N,N-Dimethylglycine; O-Phospho-L-homoserine; [Protein]-S8-aminomethyldihydrolipoyllysine; Aminoacetone; Lipoylprotein; L-Cystathionine; Phosphatidylserine; Dihydrolipoylprotein; 4-Phospho-L-aspartate; (R)-1-Aminopropan-2-ol; 3-Phosphonooxypyruvate; L-2,4-Diaminobutanoate; L-2-Amino-3-oxobutanoic acid; L-Allothreonine; Ectoine; N(gamma)-Acetyldiaminobutyrate; 5-Hydroxyectoine; N(alpha)-Acetyl-L-2,4-diaminobutyrate

## Modules complete in this genome
Serine biosynthesis, glycerate-3P => serine (M00020)
Threonine biosynthesis, aspartate => homoserine => threonine (M00018)
Betaine biosynthesis, choline => betaine (M00555)
Glycine cleavage system (M00621)
Betaine degradation, bacteria, betaine => pyruvate (M00975)

## Related pathways
Glycolysis / Gluconeogenesis; Citrate cycle (TCA cycle); Purine metabolism; Alanine, aspartate and glutamate metabolism; Cysteine and methionine metabolism; Valine, leucine and isoleucine biosynthesis; Lysine biosynthesis; Arginine and proline metabolism; Cyanoamino acid metabolism; D-Amino acid metabolism; Glycerophospholipid metabolism; Sphingolipid metabolism; Pyruvate metabolism; Glyoxylate and dicarboxylate metabolism; Propanoate metabolism; Methane metabolism; Porphyrin metabolism; Sulfur metabolism
